Organism: Alkalihalobacillus alcalophilus ATCC 27647 = CGMCC 1.3604. Proteins placed by automatic annotation (unreviewed entries).

Sub-pathway: D-glyceraldehyde 3-phosphate and acetaldehyde from 2-deoxy-alpha-D-ribose 1-phosphate
Step 2 of 2: deoxyribose-phosphate aldolase (EC 4.1.2.4). Genes: deoC (BALCAV_0204260, A0A094YY32)
  2-deoxy-D-ribose 5-phosphate = D-glyceraldehyde 3-phosphate + acetaldehyde [RHEA:12821]

Pathway: 2-deoxy-D-ribose 1-phosphate degradation (carbohydrate degradation) in Alkalihalobacillus alcalophilus ATCC 27647 = CGMCC 1.3604.
